N-acetylneuraminate degradation in Clostridium cavendishii DSM 21758

Class: Amino-sugar metabolism. Proteins placed by automatic annotation (unreviewed entries).

Sub-pathway: D-fructose 6-phosphate from N-acetylneuraminate
Step 5 of 5: glucosamine-6-phosphate deaminase (EC 3.5.99.6). Genes: nagB (SAMN02745163_04406, A0A1M6V2A8)
  alpha-D-glucosamine 6-phosphate + H2O = beta-D-fructose 6-phosphate + NH4(+) [RHEA:12172]
